IL36B
Organism: Callithrix jacchus

Receptors in cell-cell communication lists:
IL1RAP: listed by ConnectomeDB2025; inferred from the human pair; PMID 14734551
IL1RL2: listed by ConnectomeDB2025; inferred from the human pair; PMID 14734551